MapMan bin: Protein modification > phosphorylation > protein aspartate phosphatase superfamily
Species: Zea mays
Database: MapMan bin assignment (PLAZA 5.0)
Identifier: 18.4.26
Parent bin: Protein modification > phosphorylation
Child terms with annotated genes: Protein modification > phosphorylation > protein aspartate phosphatase superfamily > FCP phosphatase families (22); Protein modification > phosphorylation > protein aspartate phosphatase superfamily > phosphatase (EYA) (1)

Protein modification > phosphorylation > protein aspartate phosphatase superfamily > FCP phosphatase families (22):
LOC100192475 LOC100216776 LOC100274327 LOC100282077 LOC100282666 LOC100283041 LOC100283378 LOC100286085 LOC100304282 LOC100381584 LOC100382420 LOC100383723 LOC100384823 LOC100502375 LOC103625877 LOC103632363 LOC103648289 LOC103651391 LOC103652948 Zm00001eb146120 Zm00001eb257780 Zm00001eb303860

Protein modification > phosphorylation > protein aspartate phosphatase superfamily > phosphatase (EYA) (1):
LOC100283254
